Lysine biosynthesis in Flavivirga eckloniae ECD14

Genome GCF_002886045.1 (Bacteroidota); 11 of 12 orthologous groups present.

- MetL1, Aspartate kinase (COG0527; EC 2.7.2.4): C1H87_RS01465 (WP_102754118.1, 814 aa), C1H87_RS10710 (WP_102755800.1, 416 aa), C1H87_RS14345 (WP_102756473.1, 440 aa), C1H87_RS15645 (WP_102756712.1, 1133 aa)
  L-aspartate + ATP = 4-phospho-L-aspartate + ADP
- Asd, Aspartate-semialdehyde dehydrogenase (COG0136; EC 1.2.1.11): C1H87_RS12865 (WP_102756205.1, 329 aa)
  L-aspartate 4-semialdehyde + phosphate + NADP(+) = 4-phospho-L-aspartate + NADPH + H(+)
- DapA, 4-hydroxy-tetrahydrodipicolinate synthase (COG0329; EC 4.3.3.7): C1H87_RS03510 (WP_102754491.1, 292 aa)
  L-aspartate 4-semialdehyde + pyruvate = (2S,4S)-4-hydroxy-2,3,4,5-tetrahydrodipicolinate + H2O + H(+)
- DapB, 4-hydroxy-tetrahydrodipicolinate reductase (COG0289; EC 1.17.1.8): C1H87_RS06345 (WP_102755003.1, 234 aa)
  (1) (S)-2,3,4,5-tetrahydrodipicolinate + NAD(+) + H2O = (2S,4S)-4-hydroxy-2,3,4,5-tetrahydrodipicolinate + NADH + H(+). (2) (S)-2,3,4,5-tetrahydrodipicolinate + NADP(+) + H2O = (2S,4S)-4-hydroxy-2,3,4,5-tetrahydrodipicolinate + NADPH + H(+)
- DapD, Tetrahydrodipicolinate N-succinyltransferase (COG2171; EC 2.3.1.117): C1H87_RS21085 (WP_102758358.1, 271 aa)
  (S)-2,3,4,5-tetrahydrodipicolinate + succinyl-CoA + H2O = (S)-2-succinylamino-6-oxoheptanedioate + CoA
- AbgB, N-acetyldiaminopimelate deacetylase (COG1473; EC 3.5.1.47): C1H87_RS22970 (WP_102758065.1, 423 aa)
  N-acetyl-(2S,6S)-2,6-diaminopimelate + H2O = (2S,6S)-2,6-diaminopimelate + acetate
- DapF, Diaminopimelate epimerase (COG0253; EC 5.1.1.7): C1H87_RS03625 (WP_102754512.1, 257 aa)
  (2S,6S)-2,6-diaminopimelate = meso-2,6-diaminopimelate
- LysA, Diaminopimelate decarboxylase (COG0019; EC 4.1.1.20): C1H87_RS20920 (WP_102757684.1, 411 aa)
  meso-2,6-diaminopimelate + H(+) = L-lysine + CO2
- ARO8, 2-aminoadipate aminotransferase (COG1167; EC 2.6.1.39): C1H87_RS08820 (WP_102755450.1, 497 aa)
  L-2-aminoadipate + 2-oxoglutarate = 2-oxoadipate + L-glutamate
- LysX, LysW-2-aminoadipate ligase (COG0189; EC 6.3.2.43): C1H87_RS13955 (WP_102756401.1, 292 aa), C1H87_RS22860 (WP_102758045.1, 345 aa)
  [amino-group carrier protein]-C-terminal-L-glutamate + L-2-aminoadipate + ATP = [amino-group carrier protein]-C-terminal-N-(1,4-dicarboxybutan-1-yl)-L-glutamine + ADP + phosphate + H(+)
- Saccharopine reductase, EC 1.5.1.10 (COG1748): C1H87_RS14815 (WP_102756557.1, 454 aa)
Not found in this genome: Lys2b (COG3320)
